# RNA processing > mRNA silencing > miRNA pathway > miRNA nuclease (SDN1)

Organism: Acer truncatum
Source: MapMan bin assignment (PLAZA 5.0)

Genes assigned to this bin (1):
- Atru.chr3.258

Identifier: 16.9.2.6
Parent bin: RNA processing > mRNA silencing > miRNA pathway
